Organism: Punica granatum
Source: MapMan bin assignment (PLAZA 5.0)

Genes assigned to this bin (1):
- PGR102G0113

MapMan bin: Cell wall organisation > sporopollenin > biosynthesis > acyl-CoA synthetase (ACS5)
Identifier: 21.8.1.3
Parent bin: Cell wall organisation > sporopollenin > biosynthesis
